Cysteine Metabolism in Kluyvera ascorbata ATCC 33433
Subsystem of EMBL GEMs Kluyvera ascorbata ATCC 33433, a genome-scale metabolic model of Kluyvera ascorbata ATCC 33433. It holds 14 reactions and 31 genes.
The model file names no subsystems; reactions are grouped by the subsystem or pathway that their identifiers have in BiGG, VMH, KEGG or MetaCyc, so a group may be only a fragment of its pathway.

1. Alanyl aminopeptidase (cys-gly) (AMPTASECG), EC 3.4.13.18
   Cys-Gly + H2O → L-Cysteine + Glycine  (cytosol)
   Genes: iscS or WP_035891525.1 or WP_035892413.1 or pepA or pepD

2. Cysteine synthase  Thiosulfate (AHSERL4), EC 2.5.1.47, 2.5.1.49, 4.2.99.8
   O-Acetyl-L-serine + Reduced thioredoxin + Thiosulfate ⇌ Acetate + L-Cysteine + H+ + Sulfite + Oxidized thioredoxin  (cytosol)

3. Cysteine Desulfhydrase (CYSDS), EC 4.4.1.8
   L-Cysteine + H2O → Hydrogen sulfide + Ammonium + Pyruvate  (cytosol)
   Genes: WP_035892084.1 or WP_035892593.1 or WP_035893310.1

4. Cysteine synthase (CYSS), EC 2.5.1.65
   O-Acetyl-L-serine + Hydrogen sulfide → Acetate + L-Cysteine + H+  (cytosol)
   Genes: WP_035895168.1 or cysK or WP_035897285.1

5. Cysteine desulfurase (CYSDSF)
   L-Cysteine → L-Alanine + Sulfur  (cytosol)
   Genes: iscS

6. Sulfite reductase  NADPH2 (SULR), EC 1.8.1.2
   5 H+ + 3 NADPH + Sulfite → 3 H2O + Hydrogen sulfide + 3 NADP+  (cytosol)
   Genes: WP_035892839.1 or (WP_035892860.1 and WP_035892861.1)

7. D-cysteine desulfhydrase (CYSDDS), EC 4.4.1.15
   D-Cysteine + H2O → Hydrogen sulfide + Ammonium + Pyruvate  (cytosol)
   Genes: WP_035893310.1 or WP_035894116.1 or WP_081918540.1

8. Sulfate adenyltransferase (SADT2), EC 2.7.7.4
   ATP + GTP + H2O + Sulfate → Adenosine 5'-phosphosulfate + GDP + Phosphate + Diphosphate  (cytosol)
   Genes: WP_035895927.1 or (cysD and WP_035892868.1) or (cysD and prfC)

9. Adenylyl-sulfate kinase (ADSK), EC 2.7.1.25
   Adenosine 5'-phosphosulfate + ATP → ADP + H+ + 3'-Phosphoadenylyl sulfate  (cytosol)
   Genes: WP_035892870.1 or wzc

10. Phosphoadenylyl-sulfate reductase (thioredoxin) (PAPSR), EC 1.8.4.8
   3'-Phosphoadenylyl sulfate + Reduced thioredoxin → 2 H+ + Adenosine 3',5'-bisphosphate + Sulfite + Oxidized thioredoxin  (cytosol)
   Genes: trxA or cysH or (trxA and cysH) or (cysH and WP_035893806.1)

11. 3',5'-bisphosphate nucleotidase (BPNT), EC 3.1.3.7
   H2O + Adenosine 3',5'-bisphosphate → AMP + Phosphate  (cytosol)
   Genes: cysQ

12. Phosphoadenylyl-sulfate reductase (glutaredoxin) (PAPSR2), EC 1.8.4.8
   Glutaredoxin (reduced) + 3'-Phosphoadenylyl sulfate → Glutaredoxin (oxidized) + 2 H+ + Adenosine 3',5'-bisphosphate + Sulfite  (cytosol)
   Genes: cysH or MY052_RS12480 or (cysH and MY052_RS16105) or (cysH and grxC) or (cysH and MY052_RS12480)

13. Serine O-acetyltransferase (SERAT), EC 2.3.1.30
   Acetyl-CoA + L-Serine ⇌ O-Acetyl-L-serine + CoA  (cytosol)
   Genes: cysE

14. O-acetyl-L-serine sulfhydrylase (SLCYSS), EC 2.5.1.47
   O-Acetyl-L-serine + Thiosulfate → Acetate + S-Sulfo-L-cysteine  (cytosol)
   Genes: fliI or WP_035897285.1